Protein processing in endoplasmic reticulum - Piscinibacter gummiphilus
KEGG pathway rgu04141
Organism: Piscinibacter gummiphilus (Prokaryotes > Bacteria > Betaproteobacteria > Piscinibacter)
Projected from a reference pathway through KEGG orthologs, so not all of it need apply to this organism.
Class: Genetic Information Processing > Folding, sorting and degradation

[Genes]
- A4W93_04760: molecular chaperone HtpG [K04079]
- A4W93_00905: heat-shock protein Hsp20 [K13993]
- A4W93_00910: heat-shock protein [K13993]
- A4W93_00915: hypothetical protein [K13993]
- A4W93_09415: hypothetical protein [K13993]
